Organism: Ustilago bromivora. Proteins placed by automatic annotation (unreviewed entries).

Other members. Genes: UBRO2_05261 (A0A1K0G816), UBRO2_05033 (A0A1K0GI89)

Pathway: sphingolipid metabolism (lipid metabolism) in Ustilago bromivora.
